Histidine metabolism in Oligotropha carboxidovorans OM5
Subsystem of EMBL GEMs Oligotropha carboxidovorans OM5, a genome-scale metabolic model of Oligotropha carboxidovorans OM5. It holds 11 reactions and 12 genes.
The model file names no subsystems; reactions are grouped by the subsystem or pathway that their identifiers have in BiGG, VMH, KEGG or MetaCyc, so a group may be only a fragment of its pathway.

1. N-Formyl-L-glutamate amidohydrolase (NFORGLUAH), EC 3.5.1.68
   H2O + N-Formyl-L-glutamate -> Formate + L-Glutamate + 2 H+  (cytosol)
   Genes: WP_012562115.1

2. Histidinol-phosphate transaminase (HSTPT), EC 2.6.1.9
   L-Glutamate + 3-(Imidazol-4-yl)-2-oxopropyl phosphate -> 2-Oxoglutarate + L-Histidinol phosphate  (cytosol)
   Genes: WP_013913386.1

3. Histidinol-phosphatase (HISTP), EC 3.1.3.15
   H2O + L-Histidinol phosphate -> L-Histidinol + Phosphate  (cytosol)
   Genes: WP_012561572.1 or WP_012564446.1

4. Histidinol dehydrogenase (HISTD), EC 1.1.1.23
   H2O + L-Histidinol + 2 Nicotinamide adenine dinucleotide -> 3 H+ + L-Histidine + 2 Nicotinamide adenine dinucleotide - reduced  (cytosol)
   Genes: WP_012561901.1

5. Phosphoribosylpyrophosphate synthetase (PRPPS), EC 2.7.6.1
   ATP + Alpha-D-Ribose 5-phosphate <-> AMP + H+ + 5-Phospho-alpha-D-ribose 1-diphosphate  (cytosol)
   Genes: WP_012564327.1

6. ATP phosphoribosyltransferase (ATPPRT), EC 2.4.2.17
   ATP + 5-Phospho-alpha-D-ribose 1-diphosphate -> Diphosphate + 1-(5-Phosphoribosyl)-ATP  (cytosol)
   Genes: WP_012564393.1

7. Phosphoribosyl-ATP pyrophosphatase (PRATPP), EC 3.6.1.31
   H2O + 1-(5-Phosphoribosyl)-ATP -> H+ + Diphosphate + 1-(5-Phosphoribosyl)-AMP  (cytosol)
   Genes: WP_012561577.1 or WP_012562785.1

8. Phosphoribosyl-AMP cyclohydrolase (PRAMPC), EC 3.5.4.19
   H2O + 1-(5-Phosphoribosyl)-AMP -> 1-(5-Phosphoribosyl)-5-[(5-phosphoribosylamino)methylideneamino]imidazole-4-carboxamide  (cytosol)
   Genes: WP_012561577.1 or WP_012562785.1

9. 1-(5-phosphoribosyl)-5-[(5-phosphoribosylamino)methylideneamino)imidazole-4-carboxamide isomerase (PRMICI), EC 5.3.1.16
   1-(5-Phosphoribosyl)-5-[(5-phosphoribosylamino)methylideneamino]imidazole-4-carboxamide <-> 5-[(5-phospho-1-deoxyribulos-1-ylamino)methylideneamino]-1-(5-phosphoribosyl)imidazole-4-carboxamide  (cytosol)
   Genes: WP_041559627.1

10. Imidazole-glycerol-3-phosphate synthase (IG3PS), EC 4.1.3.-
   L-Glutamine + 5-[(5-phospho-1-deoxyribulos-1-ylamino)methylideneamino]-1-(5-phosphoribosyl)imidazole-4-carboxamide -> 5-Amino-1-(5-Phospho-D-ribosyl)imidazole-4-carboxamide + D-erythro-1-(Imidazol-4-yl)glycerol 3-phosphate + L-Glutamate + H+  (cytosol)
   Genes: WP_012561574.1 and WP_012561576.1

11. Imidazoleglycerol-phosphate dehydratase (IGPDH), EC 4.2.1.19
   D-erythro-1-(Imidazol-4-yl)glycerol 3-phosphate -> H2O + 3-(Imidazol-4-yl)-2-oxopropyl phosphate  (cytosol)
   Genes: WP_012561572.1

Genes: WP_012564393.1, WP_012561901.1, WP_012561572.1, WP_012564446.1, WP_013913386.1, WP_012561574.1, WP_012561576.1, WP_012562115.1, WP_012561577.1, WP_012562785.1, WP_041559627.1, WP_012564327.1